IMP biosynthesis via salvage pathway in Aedes aegypti

Class: Purine metabolism. Proteins placed by automatic annotation (unreviewed entries).

Sub-pathway: IMP from AMP
Step 1 of 1: AMP deaminase (EC 3.5.4.6). Genes: A0A0P6IYH3, 5579456 (A0A6I8TJI1)
  AMP + H2O + H(+) = IMP + NH4(+) [RHEA:14777]
